GDP-alpha-D-mannose biosynthesis in Amphiprion ocellaris

Class: Nucleotide-sugar biosynthesis. Proteins placed by automatic annotation (unreviewed entries).

Sub-pathway: alpha-D-mannose 1-phosphate from D-fructose 6-phosphate
Step 1 of 2: mannose-6-phosphate isomerase (EC 5.3.1.8). Genes: MPI (A0A3Q1CAI4)
  D-mannose 6-phosphate = D-fructose 6-phosphate [RHEA:12356]
Step 2 of 2: phosphomannomutase (EC 5.4.2.8). Genes: PMM2 (A0A3Q1ASJ8)
  alpha-D-mannose 1-phosphate = D-mannose 6-phosphate [RHEA:11140]

Not placed at a step:
Other members. Genes: GMPPB (A0A3Q1BHB4)
